Base excision repair - Thalassospira lucentensis
KEGG pathway tlu03410
Organism: Thalassospira lucentensis (Prokaryotes > Bacteria > Alphaproteobacteria > Thalassospira)
Projected from a reference pathway through KEGG orthologs, so not all of it need apply to this organism.
Class: Genetic Information Processing > Replication and repair

Base excision repair (BER) is the predominant DNA damage repair pathway for the processing of small base lesions, derived from oxidation and alkylation damages. BER is normally defined as DNA repair initiated by lesion-specific DNA glycosylases and completed by either of the two sub-pathways: short-patch BER where only one nucleotide is replaced and long-patch BER where 2-13 nucleotides are replaced. Each sub-pathway of BER relies on the formation of protein complexes that assemble at the site of the DNA lesion and facilitate repair in a coordinated fashion. This process of complex formation appears to provide an increase in specificity and efficiency to the BER pathway, thereby facilitating the maintenance of genome integrity by preventing the accumulation of highly toxic repair intermediates.

Genes
- nth (R1T41_07240): endonuclease III [K10773; EC 3.2.2.-, 4.2.99.18]
- mutY (R1T41_10355): A/G-specific adenine glycosylase [K03575; EC 3.2.2.31]
- mutM (R1T41_08550): bifunctional DNA-formamidopyrimidine glycosylase/DNA-(apurinic or apyrimidinic site) lyase [K10563; EC 3.2.2.23, 4.2.99.18]
- R1T41_20835: Ada metal-binding domain-containing protein [K13529; EC 3.2.2.21]
- R1T41_09265: DNA-3-methyladenine glycosylase I [K01246; EC 3.2.2.20]
- R1T41_09970: DNA-3-methyladenine glycosylase I [K01246; EC 3.2.2.20]
- R1T41_04925: uracil-DNA glycosylase [K21929; EC 3.2.2.27]
- R1T41_18795: uracil-DNA glycosylase [K21929; EC 3.2.2.27]
- xth (R1T41_11405): exodeoxyribonuclease III [K01142; EC 3.1.11.2]
- xth (R1T41_17975): exodeoxyribonuclease III [K01142; EC 3.1.11.2]
- polA (R1T41_07205): DNA polymerase I [K02335; EC 2.7.7.7]
- recJ (R1T41_16530): single-stranded-DNA-specific exonuclease RecJ [K07462; EC 3.1.-.-]
- ligA (R1T41_03425): NAD-dependent DNA ligase LigA [K01972; EC 6.5.1.2]
